Organism: Saccharum spontaneum
Source: MapMan bin assignment (PLAZA 5.0)

Genes assigned to this bin (1):
- Sspon.01G0008330-4D

MapMan bin: External stimuli response > temperature > sensing and signalling > temperature sensor protein (PHY-B)
Identifier: 26.4.1.2
Parent bin: External stimuli response > temperature > sensing and signalling
